Organism: Kinneretia aquatilis. Proteins placed by automatic annotation (unreviewed entries).

Sub-pathway: dinitrogen from nitrate
Step 4 of 4: nitrous-oxide reductase (EC 1.7.2.4). Genes: nosZ (C1O66_08430, A0A2N8KVQ0)
  N2 + 2 Fe(III)-[cytochrome c] + H2O = nitrous oxide + 2 Fe(II)-[cytochrome c] + 2 H(+) [RHEA:43108]

Pathway: nitrate reduction (denitrification) (nitrogen metabolism) in Kinneretia aquatilis.
